L-histidine biosynthesis in Mycolicibacterium insubricum

Class: Amino-acid biosynthesis. Proteins placed by automatic annotation (unreviewed entries).

Sub-pathway: L-histidine from 5-phospho-alpha-D-ribose 1-diphosphate
Step 1 of 9: ATP phosphoribosyltransferase (EC 2.4.2.17). Genes: hisG (BST26_05200, A0A1X0DKN2)
  1-(5-phospho-beta-D-ribosyl)-ATP + diphosphate = 5-phospho-alpha-D-ribose 1-diphosphate + ATP [RHEA:18473]
Step 2 of 9: phosphoribosyl-ATP diphosphatase (EC 3.6.1.31). Genes: hisE (BST26_05205, A0A1X0DIT3)
  1-(5-phospho-beta-D-ribosyl)-ATP + H2O = 1-(5-phospho-beta-D-ribosyl)-5'-AMP + diphosphate + H(+) [RHEA:22828]
Step 3 of 9: phosphoribosyl-AMP cyclohydrolase (EC 3.5.4.19); phosphoribosyl-ATP diphosphatase (EC 3.6.1.31). Genes: hisI (BST26_07950, A0A1X0DGF8)
  1-(5-phospho-beta-D-ribosyl)-5'-AMP + H2O = 1-(5-phospho-beta-D-ribosyl)-5-[(5-phospho-beta-D-ribosylamino)methylideneamino]imidazole-4-carboxamide [RHEA:20049]
  1-(5-phospho-beta-D-ribosyl)-ATP + H2O = 1-(5-phospho-beta-D-ribosyl)-5'-AMP + diphosphate + H(+) [RHEA:22828]
Step 4 of 9: 1-(5-phosphoribosyl)-5-[(5-phosphoribosylamino)methylideneamino]imidazole-4-carboxamide isomerase (EC 5.3.1.16); phosphoribosylanthranilate isomerase (EC 5.3.1.24). Genes: priA (BST26_07935, A0A1X0DGZ0)
  1-(5-phospho-beta-D-ribosyl)-5-[(5-phospho-beta-D-ribosylamino)methylideneamino]imidazole-4-carboxamide = 5-[(5-phospho-1-deoxy-D-ribulos-1-ylimino)methylamino]-1-(5-phospho-beta-D-ribosyl)imidazole-4-carboxamide [RHEA:15469]
  N-(5-phospho-beta-D-ribosyl)anthranilate = 1-(2-carboxyphenylamino)-1-deoxy-D-ribulose 5-phosphate [RHEA:21540]
Step 5 of 9: imidazole glycerol-phosphate synthase (EC 4.3.2.10). Genes: hisF (BST26_07945, A0A1X0DGE2)
  5-[(5-phospho-1-deoxy-D-ribulos-1-ylimino)methylamino]-1-(5-phospho-beta-D-ribosyl)imidazole-4-carboxamide + L-glutamine = D-erythro-1-(imidazol-4-yl)glycerol 3-phosphate + 5-amino-1-(5-phospho-beta-D-ribosyl)imidazole-4-carboxamide + L-glutamate + H(+) [RHEA:24793]
Step 5 of 9: imidazole glycerol-phosphate synthase (EC 4.3.2.10); glutaminase (EC 3.5.1.2). Genes: hisH (BST26_07930, A0A1X0DGE1)
  5-[(5-phospho-1-deoxy-D-ribulos-1-ylimino)methylamino]-1-(5-phospho-beta-D-ribosyl)imidazole-4-carboxamide + L-glutamine = D-erythro-1-(imidazol-4-yl)glycerol 3-phosphate + 5-amino-1-(5-phospho-beta-D-ribosyl)imidazole-4-carboxamide + L-glutamate + H(+) [RHEA:24793]
  L-glutamine + H2O = L-glutamate + NH4(+) [RHEA:15889]
Step 6 of 9: imidazoleglycerol-phosphate dehydratase (EC 4.2.1.19). Genes: hisB (BST26_07925, A0A1X0DHX6)
  D-erythro-1-(imidazol-4-yl)glycerol 3-phosphate = 3-(imidazol-4-yl)-2-oxopropyl phosphate + H2O [RHEA:11040]
Step 7 of 9: histidinol-phosphate transaminase (EC 2.6.1.9). Genes: hisC (BST26_07920, A0A1X0DH15)
  L-histidinol phosphate + 2-oxoglutarate = 3-(imidazol-4-yl)-2-oxopropyl phosphate + L-glutamate [RHEA:23744]
Step 8 of 9: histidinol-phosphatase (EC 3.1.3.15). Genes: BST26_03835 (A0A1X0DK19)
  L-histidinol phosphate + H2O = L-histidinol + phosphate [RHEA:14465]
Step 9 of 9: histidinol dehydrogenase (EC 1.1.1.23). Genes: hisD (BST26_07915, A0A1X0DGG5)
  L-histidinol + 2 NAD(+) + H2O = L-histidine + 2 NADH + 3 H(+) [RHEA:20641]
